# RNA biosynthesis > transcriptional regulation > transcription factor (BSD)

Organism: Solanum tuberosum
Source: MapMan bin assignment (PLAZA 5.0)

Genes assigned to this bin (9):
- LOC102589743 (uncharacterized LOC102589743)
- LOC102589266 (uncharacterized LOC102589266)
- LOC102587465 (uncharacterized LOC102587465)
- LOC102580549 (uncharacterized LOC102580549)
- LOC102580600 (uncharacterized LOC102580600)
- LOC102603989 (BSD domain-containing protein 1)
- LOC102584656 (uncharacterized LOC102584656)
- LOC102578222 (uncharacterized LOC102578222)
- LOC102605460 (BSD domain-containing protein 1-like)

Identifier: 15.5.33
Parent bin: RNA biosynthesis > transcriptional regulation
